One subsystem of Path2Models BMID000000140665, a genome-scale metabolic model of Clavispora lusitaniae (strain ATCC 42720): 1 reaction and 1 gene.
The model assigns no subsystems; reactions are grouped by the KEGG pathway of their KEGG reaction, so a group may be only a fragment of its pathway. Arrows are two-way because the pipeline did not curate directions.

1. farnesyl-diphosphate:farnesyl-diphosphate farnesyltransferase, EC 2.5.1.-, 2.5.1.103, 2.5.1.21, 2.5.1.96
   2 Farnesyl diphosphate <=> diphosphate(3-) + presqualene diphosphate  (intracellular)
   Genes: CLUG_00485
   KEGG R00702

Subsystem: Carotenoid biosynthesis